Organism: Desulfurobacterium atlanticum. Proteins placed by automatic annotation (unreviewed entries).

Sub-pathway: N(2)-acetyl-L-ornithine from L-glutamate
Step 1 of 4: amino-acid N-acetyltransferase (EC 2.3.1.1); glutamate N-acetyltransferase (EC 2.3.1.35). Genes: argJ (SAMN06265340_10179, A0A238XLN9)
  L-glutamate + acetyl-CoA = N-acetyl-L-glutamate + CoA + H(+) [RHEA:24292]
  N(2)-acetyl-L-ornithine + L-glutamate = N-acetyl-L-glutamate + L-ornithine [RHEA:15349]
Step 2 of 4: acetylglutamate kinase (EC 2.7.2.8). Genes: argB (SAMN06265340_102189, A0A238Y7T5)
  N-acetyl-L-glutamate + ATP = N-acetyl-L-glutamyl 5-phosphate + ADP [RHEA:14629]
Step 3 of 4: N-acetyl-gamma-glutamyl-phosphate reductase (EC 1.2.1.38). Genes: argC (SAMN06265340_102205, A0A238Y8P4)
  N-acetyl-L-glutamate 5-semialdehyde + phosphate + NADP(+) = N-acetyl-L-glutamyl 5-phosphate + NADPH + H(+) [RHEA:21588]
Step 4 of 4: acetylornithine transaminase (EC 2.6.1.11). Genes: argD (SAMN06265340_11226, A0A238ZUJ3)
  N(2)-acetyl-L-ornithine + 2-oxoglutarate = N-acetyl-L-glutamate 5-semialdehyde + L-glutamate [RHEA:18049]

Sub-pathway: carbamoyl phosphate from bicarbonate
Step 1 of 1: carbamoyl-phosphate synthase (glutamine-hydrolyzing) (EC 6.3.5.5). Genes: carA (SAMN06265340_101194, A0A238XRS4)
  hydrogencarbonate + L-glutamine + 2 ATP + H2O = carbamoyl phosphate + L-glutamate + 2 ADP + phosphate + 2 H(+) [RHEA:18633]
  L-glutamine + H2O = L-glutamate + NH4(+) [RHEA:15889]
Step 1 of 1: carbamoyl-phosphate synthase (glutamine-hydrolyzing) (EC 6.3.5.5); carbamoyl-phosphate synthase (ammonia) (EC 6.3.4.16). Genes: carB (SAMN06265340_10695, A0A238Z7D6)
  hydrogencarbonate + L-glutamine + 2 ATP + H2O = carbamoyl phosphate + L-glutamate + 2 ADP + phosphate + 2 H(+) [RHEA:18633]
  hydrogencarbonate + NH4(+) + 2 ATP = carbamoyl phosphate + 2 ADP + phosphate + 2 H(+) [RHEA:18029]

Sub-pathway: L-arginine from L-ornithine and carbamoyl phosphate
Step 2 of 3: argininosuccinate synthase (EC 6.3.4.5). Genes: argG (SAMN06265340_1086, A0A238ZD12)
  L-citrulline + L-aspartate + ATP = 2-(N(omega)-L-arginino)succinate + AMP + diphosphate + H(+) [RHEA:10932]
Step 3 of 3: argininosuccinate lyase (EC 4.3.2.1). Genes: argH (SAMN06265340_10240, A0A238Y2K5)
  2-(N(omega)-L-arginino)succinate = fumarate + L-arginine [RHEA:24020]

Pathway: L-arginine biosynthesis (amino-acid biosynthesis) in Desulfurobacterium atlanticum.
